Organism: Diaphorobacter ruginosibacter. Proteins placed by automatic annotation (unreviewed entries).

Sub-pathway: CO(2) and NH(3) from urea (urease route)
Step 1 of 1: urease (EC 3.5.1.5). Genes: ureA (H9K76_20615, A0A7G9RMP5), ureB (H9K76_20625, A0A7G9RMP7), ureC (H9K76_20630, A0A7G9RMP8)
  urea + 2 H2O + H(+) = hydrogencarbonate + 2 NH4(+) [RHEA:20557]

Pathway: urea degradation (nitrogen metabolism) in Diaphorobacter ruginosibacter.
